Oit3
Organism: Mus musculus (translated from human by orthology)
Identifier: Q8R4V5
Protein name: Oncoprotein-induced transcript 3 protein

Regulation collected from pathway and interaction resources:
- Ar (Androgen receptor) regulates transcription of Oit3 [HTRIdb; PMID 20610535]